tRNA modification in gamma proteobacterium HdN1

Genome GCA_000198515.1 (Gammaproteobacteria); 44 of 67 orthologous groups present.

- DusA, tRNA-dihydrouridine synthase (COG0042; EC 1.3.1.91): HDN1F_26690 (CBL46252.1, 332 aa), HDN1F_33840 (CBL46967.1, 357 aa), HDN1F_35630 (CBL47146.1, 313 aa)
  (1) 5,6-dihydrouridine(20) in tRNA + NADP(+) = uridine(20) in tRNA + NADPH + H(+). (2) 5,6-dihydrouridine(20) in tRNA + NAD(+) = uridine(20) in tRNA + NADH + H(+)
- MiaA, tRNA A37 N6-isopentenylltransferase MiaA (COG0324; EC 2.5.1.75): HDN1F_21130 (CBL45696.1, 370 aa)
  adenosine(37) in tRNA + dimethylallyl diphosphate = N(6)-dimethylallyladenosine(37) in tRNA + diphosphate
- MiaB, tRNA A37 methylthiotransferase MiaB (COG0621; EC 2.8.4.3): HDN1F_08800 (CBL44463.1, 445 aa), HDN1F_32010 (CBL46784.1, 448 aa)
  N(6)-dimethylallyladenosine(37) in tRNA + (sulfur carrier)-SH + AH2 + 2 S-adenosyl-L-methionine = 2-methylsulfanyl-N(6)-dimethylallyladenosine(37) in tRNA + (sulfur carrier)-H + 5'-deoxyadenosine + L-methionine + A + S-adenosyl-L-homocysteine + 2 H(+)
- MiaE, tRNA isopentenyl-2-thiomethyl-A37 hydroxylase MiaE (COG4445): HDN1F_16480 (CBL45231.1, 217 aa)
- TsaB, tRNA A37 threonylcarbamoyladenosine modification protein TsaB (COG1214): HDN1F_28490 (CBL46432.1, 250 aa)
- TsaC, tRNA A37 threonylcarbamoyladenosine synthetase subunit TsaC/SUA5/YrdC (COG0009; EC 2.7.7.87): HDN1F_00600 (CBL43643.1, 193 aa), HDN1F_10170 (CBL44600.1, 211 aa)
  L-threonine + hydrogencarbonate + ATP = L-threonylcarbamoyladenylate + diphosphate + H2O
- TsaD, tRNA A37 threonylcarbamoyltransferase TsaD (COG0533; EC 2.3.1.234): HDN1F_27580 (CBL46341.1, 347 aa)
  L-threonylcarbamoyladenylate + adenosine(37) in tRNA = N(6)-L-threonylcarbamoyladenosine(37) in tRNA + AMP + H(+)
- TsaE, tRNA A37 threonylcarbamoyladenosine biosynthesis protein TsaE (COG0802): HDN1F_18950 (CBL45478.1, 173 aa)
- TcdA, tRNA A37 threonylcarbamoyladenosine dehydratase (COG1179): HDN1F_11710 (CBL44754.1, 743 aa), HDN1F_13370 (CBL44920.1, 269 aa)
- TrmB, tRNA G46 N7-methylase TrmB (COG0220; EC 2.1.1.33): HDN1F_36250 (CBL47208.1, 232 aa)
  guanosine(46) in tRNA + S-adenosyl-L-methionine = N(7)-methylguanosine(46) in tRNA + S-adenosyl-L-homocysteine
- TrmD, tRNA G37 N-methylase TrmD (COG0336; EC 2.1.1.228): HDN1F_22420 (CBL45825.1, 250 aa)
  guanosine(37) in tRNA + S-adenosyl-L-methionine = N(1)-methylguanosine(37) in tRNA + S-adenosyl-L-homocysteine + H(+)
- MnmA, tRNA U34 2-thiouridine synthase MnmA/TrmU, contains the PP-loop ATPase domain (COG0482; EC 2.8.1.13): HDN1F_07390 (CBL44322.1, 354 aa), HDN1F_34440 (CBL47027.1, 387 aa)
  S-sulfanyl-L-cysteinyl-[protein] + uridine(34) in tRNA + AH2 + ATP = 2-thiouridine(34) in tRNA + L-cysteinyl-[protein] + A + AMP + diphosphate + H(+)
- MnmC, tRNA U34 5-methylaminomethyl-2-thiouridine-forming methyltransferase MnmC (COG4121; EC 2.1.1.61): HDN1F_30320 (CBL46615.1, 681 aa)
  5-aminomethyl-2-thiouridine(34) in tRNA + S-adenosyl-L-methionine = 5-methylaminomethyl-2-thiouridine(34) in tRNA + S-adenosyl-L-homocysteine + H(+)
- MnmE, tRNA U34 5-carboxymethylaminomethyl modifying GTPase MnmE/TrmE (COG0486): HDN1F_28770 (CBL46460.1, 469 aa), HDN1F_38060 (CBL47389.1, 464 aa)
- MnmG, tRNA U34 5-carboxymethylaminomethyl modifying enzyme MnmG/GidA (COG0445): HDN1F_38050 (CBL47388.1, 627 aa)
- PcnB, tRNA nucleotidyltransferase/poly(A) polymerase (COG0617; EC 2.7.7.72): HDN1F_20030 (CBL45586.1, 467 aa), HDN1F_27620 (CBL46345.1, 445 aa)
  a tRNA precursor + 2 CTP + ATP = a tRNA with a 3' CCA end + 3 diphosphate
- QueA, S-adenosylmethionine:tRNA-ribosyltransferase-isomerase (queuine synthetase) (COG0809; EC 2.4.99.17): HDN1F_21620 (CBL45745.1, 346 aa)
  7-aminomethyl-7-carbaguanosine(34) in tRNA + S-adenosyl-L-methionine = epoxyqueuosine(34) in tRNA + adenine + L-methionine + 2 H(+)
- QueC, 7-cyano-7-deazaguanine synthase (queuosine biosynthesis) (COG0603; EC 6.3.4.20): HDN1F_32870 (CBL46870.1, 233 aa)
  7-carboxy-7-carbaguanine + NH4(+) + 2 ATP = 7-cyano-7-carbaguanine + 2 AMP + 2 diphosphate + 2 H(+)
- QueD, 6-pyruvoyl-tetrahydropterin synthase (COG0720; EC 4.1.2.50): HDN1F_02440 (CBL43827.1, 294 aa)
  7,8-dihydroneopterin 3'-triphosphate + H2O = 6-carboxy-5,6,7,8-tetrahydropterin + triphosphate + acetaldehyde + 2 H(+)
- QueE, 7-carboxy-7-deazaguanine synthase NrdG/QueE (COG0602; EC:4.3.99.3): HDN1F_32860 (CBL46869.1, 218 aa)
  6-carboxy-5,6,7,8-tetrahydropterin + H(+) = 7-carboxy-7-carbaguanine + NH4(+)
- QueFC, NADPH-dependent 7-cyano-7-deazaguanine reductase QueF, C-terminal domain (COG0780; EC 1.7.1.13): HDN1F_29540 (CBL46537.1, 305 aa)
  7-aminomethyl-7-carbaguanine + 2 NADP(+) = 7-cyano-7-carbaguanine + 2 NADPH + 3 H(+)
- QueG, Epoxyqueuosine reductase QueG (queuosine biosynthesis) (COG1600; EC 1.17.99.6): HDN1F_04980 (CBL44081.1, 349 aa)
  epoxyqueuosine(34) in tRNA + AH2 = queuosine(34) in tRNA + A + H2O
- SelU, tRNA 2-selenouridine synthase SelU, contains rhodanese domain (COG2603; EC 2.5.1.-): HDN1F_11860 (CBL44769.1, 367 aa)
- SpoU, tRNA G18 (ribose-2'-O)-methylase SpoU (COG0566; EC 2.1.1.34): HDN1F_23730 (CBL45956.1, 248 aa), HDN1F_32140 (CBL46797.1, 565 aa)
  guanosine(18) in tRNA + S-adenosyl-L-methionine = 2'-O-methylguanosine(18) in tRNA + S-adenosyl-L-homocysteine + H(+)
- TadA, tRNA(Arg) A34 adenosine deaminase TadA (COG0590; EC 3.5.4.33): HDN1F_22260 (CBL45809.1, 171 aa)
  adenosine(34) in tRNA + H2O + H(+) = inosine(34) in tRNA + NH4(+)
- RluF, tRNA(Tyr)-35 pseudouridylate synthase RluF (COG1187): HDN1F_10200 (CBL44603.1, 282 aa), HDN1F_15660 (CBL45149.1, 254 aa), HDN1F_20550 (CBL45638.1, 248 aa)
- Tgt, Queuine/archaeosine tRNA-ribosyltransferase (COG0343; EC 2.4.2.29): HDN1F_21630 (CBL45746.1, 373 aa)
  7-aminomethyl-7-carbaguanine + guanosine(34) in tRNA = 7-aminomethyl-7-carbaguanosine(34) in tRNA + guanine
- TilS, tRNA(Ile)-lysidine synthase TilS/MesJ or tRNA-C32 2-thiocytidine synthase TtcA (COG0037; EC 6.3.4.19;EC 2.8.1.-): HDN1F_28560 (CBL46439.1, 463 aa), HDN1F_34350 (CBL47018.1, 284 aa)
  cytidine(34) in tRNA(Ile2) + L-lysine + ATP = lysidine(34) in tRNA(Ile2) + AMP + diphosphate + H(+)
- TmcA, tRNA(Met) C34 N-acetyltransferase TmcA (COG1444; EC 2.3.1.193): HDN1F_14300 (CBL45013.1, 762 aa)
  cytidine(34) in elongator tRNA(Met) + acetyl-CoA + ATP + H2O = N(4)-acetylcytidine(34) in elongator tRNA(Met) + ADP + phosphate + CoA + H(+)
- Trm4, tRNA-C34 or C48 C5-methylase Trm4/Trm9 (COG0144; EC:2.1.1.229;EC 2.1.1.-): HDN1F_21870 (CBL45770.1, 545 aa), HDN1F_37670 (CBL47350.1, 492 aa)
  5-(carboxymethyl)uridine(34) in tRNA + S-adenosyl-L-methionine = 5-(2-methoxy-2-oxoethyl)uridine(34) in tRNA + S-adenosyl-L-homocysteine
- Trm7, tRNA-C32/G34 (ribose-2'-O)-methylase Trm7 (COG0293; EC 2.1.1.205): HDN1F_08570 (CBL44440.1, 206 aa)
  cytidine(32)/guanosine(34) in tRNA + 2 S-adenosyl-L-methionine = 2'-O-methylcytidine(32)/2'-O-methylguanosine(34) in tRNA + 2 S-adenosyl-L-homocysteine + 2 H(+)
- TrmA, tRNA/tmRNA/rRNA uracil-C5-methylase, TrmA/RlmC/RlmD family (COG2265; EC 2.1.1.35;EC 2.1.1.189;EC 2.1.1.190): HDN1F_09460 (CBL44529.1, 444 aa)
  uridine(54) in tRNA + S-adenosyl-L-methionine = 5-methyluridine(54) in tRNA + S-adenosyl-L-homocysteine + H(+); uridine(747) in 23S rRNA + S-adenosyl-L-methionine = 5-methyluridine(747) in 23S rRNA + S-adenosyl-L-homocysteine + H(+); uridine(1939) in 23S rRNA + S-adenosyl-L-methionine = 5-methyluridine(1939) in 23S rRNA + S-adenosyl-L-homocysteine + H(+)
- TrmJ, tRNA-C32,U32 (ribose-2'-O)-methylase TrmJ or a related methyltransferase (COG0565; EC 2.1.1.200): HDN1F_21690 (CBL45752.1, 254 aa)
  (1) cytidine(32) in tRNA + S-adenosyl-L-methionine = 2'-O-methylcytidine(32) in tRNA + S-adenosyl-L-homocysteine + H(+). (2) uridine(32) in tRNA + S-adenosyl-L-methionine = 2'-O-methyluridine(32) in tRNA + S-adenosyl-L-homocysteine + H(+)
- Dcm, tRNA-C38 C5-methylase DNMT2/TRDMT1 (COG0270; EC 2.1.1.204): HDN1F_19590 (CBL45542.1, 387 aa)
  cytidine(38) in tRNA + S-adenosyl-L-methionine = 5-methylcytidine(38) in tRNA + S-adenosyl-L-homocysteine + H(+)
- CmoB, tRNA-U34 carboxymethyltransferase CmoB (COG0500; EC 2.5.1.-): HDN1F_05740 (CBL44157.1, 233 aa), HDN1F_08520 (CBL44435.1, 187 aa)
- CmoM, tRNA-U34 5-carboxymethoxyuridine methylase CmoM (COG2227; EC:2.1.1.-): HDN1F_13880 (CBL44971.1, 245 aa), HDN1F_24360 (CBL46019.1, 253 aa), HDN1F_26590 (CBL46242.1, 414 aa), HDN1F_36470 (CBL47230.1, 347 aa)
- TapT, tRNA-U47 aminocarboxypropyltransferase TapT (COG1187; EC:2.5.1.25): HDN1F_10200 (CBL44603.1, 282 aa), HDN1F_15660 (CBL45149.1, 254 aa), HDN1F_20550 (CBL45638.1, 248 aa)
  a uridine in tRNA + S-adenosyl-L-methionine = a 3-[(3S)-3-amino-3-carboxypropyl]uridine in tRNA + S-methyl-5'-thioadenosine + H(+)
- TrmL, tRNA(Leu) C34 or U34 (ribose-2'-O)-methylase TrmL, contains SPOUT domain (COG0219; EC 2.1.1.207): HDN1F_07340 (CBL44317.1, 155 aa)
  (1) cytidine(34) in tRNA + S-adenosyl-L-methionine = 2'-O-methylcytidine(34) in tRNA + S-adenosyl-L-homocysteine + H(+). (2) 5-carboxymethylaminomethyluridine(34) in tRNA(Leu) + S-adenosyl-L-methionine = 5-carboxymethylaminomethyl-2'-O-methyluridine(34) in tRNA(Leu) + S-adenosyl-L-homocysteine + H(+)
- TrmN6, tRNA1(Val) A37 N6-methylase TrmN6 (COG4123; EC 2.1.1.223): HDN1F_17810 (CBL45364.1, 389 aa), HDN1F_27320 (CBL46315.1, 321 aa), HDN1F_35380 (CBL47121.1, 389 aa)
  adenosine(37) in tRNA1(Val) + S-adenosyl-L-methionine = N(6)-methyladenosine(37) in tRNA1(Val) + S-adenosyl-L-homocysteine + H(+)
- TrmR, tRNA 5-hydroxyU34 O-methylase TrmR/YrrM (COG4122; EC 2.1.1.-): HDN1F_01140 (CBL43697.1, 253 aa)
- Trm14, tRNA-G6 N2-methylase Trm14 (COG0116; EC 2.1.1.256): HDN1F_31500 (CBL46733.1, 731 aa)
  guanosine(6) in tRNA + S-adenosyl-L-methionine = N(2)-methylguanosine(6) in tRNA + S-adenosyl-L-homocysteine + H(+)
- TruA, tRNA-U38,U39,U40 pseudouridine synthase TruA (COG0101; EC 5.4.99.12): HDN1F_16260 (CBL45209.1, 265 aa)
  uridine(38/39/40) in tRNA = pseudouridine(38/39/40) in tRNA
- TruB, tRNA-U55 pseudouridine synthase TruB (COG0130; EC 5.4.99.25): HDN1F_08670 (CBL44450.1, 307 aa)
  uridine(55) in tRNA = pseudouridine(55) in tRNA
- TruD, tRNA(Glu) U13 pseudouridine synthase TruD (COG0585; EC 5.4.99.27): HDN1F_28630 (CBL46446.1, 352 aa)
  uridine(13) in tRNA = pseudouridine(13) in tRNA
Not found in this genome: Bud32 (COG3642), Pcc1 (COG2892), Trm11 (COG1041), CCA1 (COG1746), Cgi121 (COG1617), Gcd14 (COG2519), Pus10 (COG1258), SEN2 (COG1676), Tan1 (COG1818), Thg1 (COG4021), TiaS (COG1571), TmcAL (COG1323), Trl1 (COG5324), Trm5 (COG2520), TrmFO (COG1206), TrmK (COG2384), TrmO (COG1720), TrmY (COG1901), Trm1 (COG1867), Trm10 (COG2419), Tyw1 (COG0731), Tyw3 (COG1590),  (COG2117)
